# Protein export - Pseudomonas atacamensis
KEGG pathway pata03060
Organism: Pseudomonas atacamensis (Prokaryotes > Bacteria > other Gammaproteobacteria > Pseudomonas)
Genes are placed on KEGG's reference pathway by orthology. The organism may not use every step.
Only part of this genome's gene assignments is listed here.
Class: Genetic Information Processing > Folding, sorting and degradation

The protein export is the active transport of proteins from the cytoplasm to the exterior of the cell, or to the periplasmic compartment in Gram-negative bacteria. The sec dependent pathway is the general protein export system that transports newly synthesized proteins into or across the cell membrane. The translocation channel is formed from a conserved trimeric membrane protein complex, called the Sec61/SecY complex. The twin-arginine translocation (Tat) pathway is another protein transport system that transports folded proteins in bacteria, archaea, and chloroplasts. Many Tat systems comprise three functionally different membrane proteins, TatA, TatB, and TatC, but TatA and TatE seem to have overlapping functions, with TatA having by far the more important role.

Genes
* ffs (JWU58_18325): signal recognition particle 4.5S RNA [K01983]
* secA (JWU58_06840): preprotein translocase subunit SecA [K03070; EC 7.4.2.8]
* secB (JWU58_25705): preprotein translocase subunit SecB [K03071]
* secD (JWU58_05915): preprotein translocase subunit SecD [K03072]
* secE (JWU58_03585): preprotein translocase subunit SecE [K03073]
* secF (JWU58_05920): preprotein translocase subunit SecF [K03074]
* secG (JWU58_23640): preprotein translocase subunit SecG [K03075]
* secY (JWU58_03750): preprotein translocase subunit SecY [K03076]
* lepB (JWU58_22575): signal peptidase I [K03100; EC 3.4.21.89]
* lspA (JWU58_04765): signal peptidase II [K03101; EC 3.4.23.36]
* ffh (JWU58_22450): signal recognition particle subunit SRP54 [K03106; EC 3.6.5.4]
* ftsY (JWU58_02390): fused signal recognition particle receptor [K03110]
* tatB (JWU58_25505): sec-independent protein translocase protein TatB [K03117]
* tatC (JWU58_25510): sec-independent protein translocase protein TatC [K03118]
* yajC (JWU58_05910): preprotein translocase subunit YajC [K03210]
* yidC (JWU58_00590): YidC/Oxa1 family membrane protein insertase [K03217]
